Bacterial secretion system - Limosilactobacillus reuteri SD2112
KEGG pathway lru03070
Organism: Limosilactobacillus reuteri SD2112 (Prokaryotes > Bacteria > Bacilli > Limosilactobacillus)
The steps and any description are KEGG's general ones. This genome's genes are matched to them by orthology.
Class: Environmental Information Processing > Membrane transport

[Genes]
* secE (HMPREF0538_21511): preprotein translocase, SecE subunit [K03073]
* secG (HMPREF0538_21612): preprotein translocase, SecG subunit [K03075]
* secY (HMPREF0538_20570): preprotein translocase, SecY subunit [K03076]
* yajC (HMPREF0538_21758): preprotein translocase, YajC subunit [K03210]
* HMPREF0538_20236: membrane protein insertase, YidC/Oxa1 family [K03217]
* HMPREF0538_21149: OxaA-like protein [K03217]
* secA (HMPREF0538_21575): preprotein translocase, SecA subunit [K03070; EC 7.4.2.8]
* ftsY (HMPREF0538_20162): signal recognition particle-docking protein FtsY [K03110]
* ffh (HMPREF0538_20160): signal recognition particle protein [K03106; EC 3.6.5.4]
